Organism: Solanum tuberosum
Source: MapMan bin assignment (PLAZA 5.0)

Subgroup 1 (1):
- LOC102591901 (ubiquinone biosynthesis protein COQ4 homolog, mitochondrial)

Subgroup 2 (1):
- LOC102586706 (ubiquinone biosynthesis protein COQ9-B, mitochondrial)

MapMan bin: Coenzyme metabolism > prenylquinone biosynthesis > accessory protein activities
Identifier: 7.8.5
Parent bin: Coenzyme metabolism > prenylquinone biosynthesis
Child terms with annotated genes: Coenzyme metabolism > prenylquinone biosynthesis > accessory protein activities > accessory protein (COQ4) (1); Coenzyme metabolism > prenylquinone biosynthesis > accessory protein activities > accessory protein (COQ9) (1)
